A KEGG organism pathway
Organism: Balaenoptera musculus (blue whale) (Eukaryotes > Animals > Mammals > Artiodactyla)
Projected from a reference pathway through KEGG orthologs, so not all of it need apply to this organism.

[Reaction sequence 1 (genes listed for only part of it)]
(1) L-Methionine => S-Adenosyl-L-methionine. Orthophosphate + Diphosphate + S-Adenosyl-L-methionine <=> ATP + L-Methionine + H2O (R00177, EC 2.5.1.6). Catalysed by S-adenosylmethionine synthetase: MAT2A (118905679), MAT2B (118892941), MAT1A (118882605).
(2) S-Adenosyl-L-methionine => S-Adenosylmethioninamine. S-Adenosyl-L-methionine + H+ <=> S-Adenosylmethioninamine + CO2 (R00178, EC 4.1.1.50). Catalysed by S-adenosylmethionine decarboxylase: 118897513, AMD1 (118905480), 118901314.
(3) S-Adenosylmethioninamine => 5'-Methylthioadenosine. S-Adenosylmethioninamine + Putrescine <=> 5'-Methylthioadenosine + Spermidine (R01920, EC 2.5.1.16). Catalysed by spermidine synthase: SRM (118891792), 118888628.
(4) 5'-Methylthioadenosine => 5-Methylthio-D-ribose. Reaction R01401. No gene is listed for this step.
(5) 5-Methylthio-D-ribose => S-Methyl-5-thio-D-ribose 1-phosphate. Reaction R04143. No gene is listed for this step.
  Alternative to steps 4-5: 5'-Methylthioadenosine => S-Methyl-5-thio-D-ribose 1-phosphate. 5'-Methylthioadenosine + Orthophosphate <=> Adenine + S-Methyl-5-thio-D-ribose 1-phosphate (R01402, EC 2.4.2.28). Catalysed by 5'-methylthioadenosine phosphorylase: MTAP (118897393); purine-nucleoside/S-methyl-5'-thioadenosine phosphorylase / adenosine deaminase: LACC1 (118884160).
(6) S-Methyl-5-thio-D-ribose 1-phosphate <=> S-Methyl-5-thio-D-ribulose 1-phosphate (R04420, EC 5.3.1.23). Catalysed by methylthioribose-1-phosphate isomerase: MRI1 (118893195).
(7) S-Methyl-5-thio-D-ribulose 1-phosphate => 2,3-Diketo-5-methylthiopentyl-1-phosphate. S-Methyl-5-thio-D-ribulose 1-phosphate <=> 2,3-Diketo-5-methylthiopentyl-1-phosphate + H2O (R07392, EC 4.2.1.109). Catalysed by methylthioribulose-1-phosphate dehydratase: APIP (118900256).
(8) 2,3-Diketo-5-methylthiopentyl-1-phosphate => 2-Hydroxy-3-keto-5-methylthiopentenyl-1-phosphate. Reaction R07393. No gene is listed for this step.
(9) 2-Hydroxy-3-keto-5-methylthiopentenyl-1-phosphate => 1,2-Dihydroxy-5-(methylthio)pent-1-en-3-one. Reaction R07394. No gene is listed for this step.
  Alternative to steps 8-9: 2,3-Diketo-5-methylthiopentyl-1-phosphate => 1,2-Dihydroxy-5-(methylthio)pent-1-en-3-one. 2,3-Diketo-5-methylthiopentyl-1-phosphate + H2O <=> 1,2-Dihydroxy-5-(methylthio)pent-1-en-3-one + Orthophosphate (R07395, EC 3.1.3.77). Catalysed by enolase-phosphatase E1: ENOPH1 (118895418).
(10) 1,2-Dihydroxy-5-(methylthio)pent-1-en-3-one => 4-Methylthio-2-oxobutanoic acid. 1,2-Dihydroxy-5-(methylthio)pent-1-en-3-one + Oxygen <=> 4-Methylthio-2-oxobutanoic acid + Formate (R07364, EC 1.13.11.54). Catalysed by 1,2-dihydroxy-3-keto-5-methylthiopentene dioxygenase: ADI1 (118905857), 118892949, 118890347, 118896916.
(11) 4-Methylthio-2-oxobutanoic acid => L-Methionine. 4-Methylthio-2-oxobutanoic acid + L-Glutamate <=> L-Methionine + 2-Oxoglutarate (R07396, EC 2.6.1.5). Catalysed by tyrosine aminotransferase: TAT (118885922).

[Reaction sequence 2]
(1) L-Methionine => S-Adenosyl-L-methionine. Reaction R00177 (MAT2A, MAT2B, MAT1A), as in step 1 of reaction sequence 1.
(2) S-Adenosyl-L-methionine => S-Adenosyl-L-homocysteine. S-Adenosyl-L-methionine + DNA cytosine <=> S-Adenosyl-L-homocysteine + 5-Methylcytosine in DNA (R04858, EC 2.1.1.37). Catalysed by DNA (cytosine-5)-methyltransferase 1: DNMT1 (118892007); DNA (cytosine-5)-methyltransferase 3: DNMT3A (118905924); DNA (cytosine-5)-methyltransferase 3B: DNMT3B (118881940).
(3) S-Adenosyl-L-homocysteine => L-Homocysteine. S-Adenosyl-L-homocysteine + H2O <=> Adenosine + L-Homocysteine (R00192, EC 3.13.2.1). Catalysed by adenosylhomocysteinase: AHCYL1 (118893490), AHCY (118881205), AHCYL2 (118900964), 118888136, 118888472.
(4) L-Serine + L-Homocysteine => L-Cystathionine. L-Serine + L-Homocysteine <=> L-Cystathionine + H2O (R01290, EC 4.2.1.22). Catalysed by cystathionine beta-synthase: CBS (118894704).

[Further reactions]
  L-Cystathionine => L-Homocysteine. L-Cystathionine + H2O <=> L-Homocysteine + Ammonia + Pyruvate (R01286, EC 4.4.1.13). Catalysed by kynurenine---oxoglutarate transaminase / cysteine-S-conjugate beta-lyase / glutamine---phenylpyruvate transaminase: KYAT3 (118882579), KYAT1 (118896630).
  L-Homocysteine => L-Methionine. 5-Methyltetrahydrofolate + L-Homocysteine <=> Tetrahydrofolate + L-Methionine (R00946, EC 2.1.1.13). Catalysed by 5-methyltetrahydrofolate--homocysteine methyltransferase: MTR (118882486).
  L-Cystathionine <=> L-Cysteine. L-Cystathionine + H2O <=> L-Cysteine + Ammonia + 2-Oxobutanoate (R01001, EC 4.4.1.1). Catalysed by cystathionine gamma-lyase: CTH (118900928).
  4-Methylthio-2-oxobutanoic acid => L-Methionine. L-Methionine + H2O + Oxygen <=> 4-Methylthio-2-oxobutanoic acid + Ammonia + Hydrogen peroxide (R00648, EC 1.4.3.2). Catalysed by L-amino-acid oxidase: IL4I1 (118885416), 118892576.
  S-Adenosyl-L-methionine => S-Adenosyl-L-homocysteine. S-Adenosyl-L-methionine + Glycine <=> S-Adenosyl-L-homocysteine + Sarcosine (R00367, EC 2.1.1.20). Catalysed by glycine N-methyltransferase: 118903492.
  S-Adenosylmethioninamine => 5'-Methylthioadenosine. S-Adenosylmethioninamine + Spermidine <=> 5'-Methylthioadenosine + Spermine (R02869, EC 2.5.1.22). Catalysed by spermine synthase: 118884363, SMS (118889188), 118883086.
  1,2-Dihydroxy-5-(methylthio)pent-1-en-3-one => 3-(Methylthio)propanoate. 1,2-Dihydroxy-5-(methylthio)pent-1-en-3-one + Oxygen <=> 3-(Methylthio)propanoate + Formate + CO (R07363, EC 1.13.11.53). Catalysed by 1,2-dihydroxy-3-keto-5-methylthiopentene dioxygenase: ADI1, 118892949, 118890347, 118896916.
  L-Homocysteine => L-Methionine. Betaine + L-Homocysteine <=> N,N-Dimethylglycine + L-Methionine (R02821, EC 2.1.1.5). Catalysed by betaine-homocysteine S-methyltransferase: BHMT (118892398).
  L-Homocysteine => L-Methionine. S-Methyl-L-methionine + L-Homocysteine <=> 2 L-Methionine (R11063, EC 2.1.1.10). Catalysed by homocysteine S-methyltransferase: BHMT2 (118892302).
  2-Oxobutanoate <=> (S)-2-Aminobutanoate. (S)-2-Aminobutanoate + 2-Oxoglutarate <=> 2-Oxobutanoate + L-Glutamate (R10991, EC 2.6.1.42). Catalysed by branched-chain amino acid aminotransferase: BCAT2 (118885906), BCAT1 (118902470).
  (S)-2-Aminobutanoate => gamma-L-Glutamyl-L-2-aminobutyrate. ATP + L-Glutamate + (S)-2-Aminobutanoate <=> ADP + Orthophosphate + gamma-L-Glutamyl-L-2-aminobutyrate (R10993, EC 6.3.2.2). Catalysed by glutamate---cysteine ligase catalytic subunit: GCLC (118903717); glutamate---cysteine ligase regulatory subunit: GCLM (118895978).
  gamma-L-Glutamyl-L-2-aminobutyrate => Ophthalmate. ATP + gamma-L-Glutamyl-L-2-aminobutyrate + Glycine <=> ADP + Orthophosphate + Ophthalmate (R10994, EC 6.3.2.3). Catalysed by glutathione synthase: GSS (118881046).
  2-Oxobutanoate <=> (S)-2-Aminobutanoate. L-Alanine + 2-Oxobutanoate <=> Pyruvate + (S)-2-Aminobutanoate (R10992, EC 2.6.1.44). Catalysed by alanine-glyoxylate transaminase / (R)-3-amino-2-methylpropionate-pyruvate transaminase: AGXT2 (118893637).
  L-Cysteine <=> Pyruvate. L-Cysteine + H2O <=> Hydrogen sulfide + Pyruvate + Ammonia (R00782, EC 4.4.1.1, 4.4.1.13). Catalysed by kynurenine---oxoglutarate transaminase / cysteine-S-conjugate beta-lyase / glutamine---phenylpyruvate transaminase: KYAT3, KYAT1; cystathionine gamma-lyase: CTH.
  L-Cysteine => 3-Sulfino-L-alanine. L-Cysteine + Oxygen <=> 3-Sulfino-L-alanine (R00893, EC 1.13.11.20). Catalysed by cysteine dioxygenase: CDO1 (118892360).
  3-Sulfino-L-alanine => 3-Sulfinylpyruvate. 3-Sulfino-L-alanine + 2-Oxoglutarate <=> 3-Sulfinylpyruvate + L-Glutamate (R02619, EC 2.6.1.1). Catalysed by aspartate aminotransferase, cytoplasmic: GOT1L1 (118888015), GOT1 (118882484); aspartate aminotransferase, mitochondrial: GOT2 (118884736).
  Mercaptopyruvate => 3-Mercaptolactate. 3-Mercaptolactate + NAD+ <=> Mercaptopyruvate + NADH + H+ (R03104, EC 1.1.1.27). Catalysed by L-lactate dehydrogenase: 118885146, LDHA (118899114), LDHAL6B (118905396), 118900167, 118888033, LDHB (118902218).
  Mercaptopyruvate => Pyruvate. Mercaptopyruvate + Thioredoxin <=> Hydrogen sulfide + Pyruvate + Thioredoxin disulfide (R03105, EC 2.8.1.2). Catalysed by thiosulfate/3-mercaptopyruvate sulfurtransferase: MPST (118901975), TST (118901976).
  L-Cysteine <=> Mercaptopyruvate. L-Cysteine + 2-Oxoglutarate <=> Mercaptopyruvate + Glutamate (R00896, EC 2.6.1.1). Catalysed by aspartate aminotransferase, cytoplasmic: GOT1L1, GOT1; aspartate aminotransferase, mitochondrial: GOT2.
  L-Cysteate <=> 3-Sulfopyruvate. L-Cysteate + 2-Oxoglutarate <=> 3-Sulfopyruvate + L-Glutamate (R02433, EC 2.6.1.1). Catalysed by aspartate aminotransferase, cytoplasmic: GOT1L1, GOT1; aspartate aminotransferase, mitochondrial: GOT2.
  L-Cystine => Thiocysteine. L-Cystine + H2O <=> Pyruvate + Ammonia + Thiocysteine (R02408, EC 4.4.1.1, 4.4.1.13). Catalysed by kynurenine---oxoglutarate transaminase / cysteine-S-conjugate beta-lyase / glutamine---phenylpyruvate transaminase: KYAT3, KYAT1; cystathionine gamma-lyase: CTH.
  L-Serine => Dehydroalanine. L-Serine <=> Dehydroalanine + H2O (R00590, EC 4.3.1.17). Catalysed by L-serine/L-threonine ammonia-lyase: SDSL (118880237), SDS (118906913).
  O-Phospho-L-serine <=> 3-Phosphonooxypyruvate. O-Phospho-L-serine + 2-Oxoglutarate <=> 3-Phosphonooxypyruvate + L-Glutamate (R04173, EC 2.6.1.52). Catalysed by phosphoserine aminotransferase: 118896742.
  3-Phosphonooxypyruvate <=> 3-Phospho-D-glycerate. 3-Phospho-D-glycerate + NAD+ <=> 3-Phosphonooxypyruvate + NADH + H+ (R01513, EC 1.1.1.95). Catalysed by D-3-phosphoglycerate dehydrogenase / 2-oxoglutarate reductase: PHGDH (118901349).
  (2R)-3-Sulfolactate <=> 3-Sulfopyruvate. (2R)-3-Sulfolactate + NAD+ <=> 3-Sulfopyruvate + NADH + H+ (R07136, EC 1.1.1.37). Catalysed by malate dehydrogenase: MDH1 (118905888); malate dehydrogenase: MDH2 (118881004).

[Compounds on the reference map, across all species]
S-Adenosyl-L-methionine; S-Adenosyl-L-homocysteine; Pyruvate; L-Alanine; L-Aspartate; Glutathione; Sulfate; L-Serine; L-Methionine; Sulfite; L-Cysteine; 2-Oxobutanoate; L-Homocysteine; 5'-Methylthioadenosine; 3-Phospho-D-glycerate; L-Homoserine; Hydrogen sulfide; Methanethiol; L-Aspartate 4-semialdehyde; L-Cystine; L-Cysteate; 3-Sulfino-L-alanine; D-Cysteine; Mercaptopyruvate; O-Acetyl-L-serine; O-Phospho-L-serine; O-Acetyl-L-homoserine; O-Phospho-L-homoserine; O-Succinyl-L-homoserine; S-Adenosylmethioninamine; 4-Methylthio-2-oxobutanoic acid; 1-Aminocyclopropane-1-carboxylate; L-Homocystine; Thiocysteine; Dehydroalanine; L-Cystathionine; (S)-2-Aminobutanoate; L-Methionine S-oxide; 4-Phospho-L-aspartate; 5-Methylthio-D-ribose; N-Formylmethionine; 3-Phosphonooxypyruvate; S-Inosyl-L-homocysteine; S-Ribosyl-L-homocysteine; S-Methyl-5-thio-D-ribose 1-phosphate; S-Methyl-5-thio-D-ribulose 1-phosphate; Nicotianamine; Aminoacyl-L-methionine; S-Glutathionyl-L-cysteine; 3-Sulfinylpyruvate; 3-Sulfopyruvate; 3-Mercaptolactate; S-Sulfo-L-cysteine; Ethylene; 3-(Methylthio)propanoate; Sulfur dioxide; 1-Deoxy-D-xylulose 5-phosphate; HSO3-; (S)-3-Sulfolactate; (2R)-3-Sulfolactate; 1,2-Dihydroxy-5-(methylthio)pent-1-en-3-one; 2,3-Diketo-5-methylthiopentyl-1-phosphate; 2-Hydroxy-3-keto-5-methylthiopentenyl-1-phosphate; N-Acyl-L-homoserine lactone; 5'-S-Methyl-5'-thioinosine; gamma-L-Glutamyl-L-2-aminobutyrate; Ophthalmate; S-Methyl-1-thio-D-xylulose 5-phosphate

The pathway described above: Cysteine and methionine metabolism - Balaenoptera musculus (blue whale)
KEGG pathway bmus00270
Class: Metabolism > Amino acid metabolism

Cysteine and methionine are sulfur-containing amino acids. Cysteine is synthesized from serine through different pathways in different organism groups. In bacteria and plants, cysteine is converted from serine (via acetylserine) by transfer of hydrogen sulfide. In animals, methionine-derived homocysteine is used as sulfur source and its condensation product with serine (cystathionine) is converted to cysteine. Cysteine is metabolized to pyruvate in multiple routes. Methionine is an essential amino acid, which animals cannot synthesize. In bacteria and plants, methionine is synthesized from aspartate. S-Adenosylmethionine (SAM), synthesized from methionine and ATP, is a methyl group donor in many important transfer reactions including DNA methylation for regulation of gene expression. SAM may also be used to regenerate methionine in the methionine salvage pathway.

[Modules complete in this genome]
  Methionine degradation (M00035)
  Methionine salvage pathway (M00034)
  Cysteine biosynthesis, homocysteine + serine => cysteine (M00338)

[Related pathways]
  Glycolysis / Gluconeogenesis; Alanine, aspartate and glutamate metabolism; Glycine, serine and threonine metabolism; Valine, leucine and isoleucine biosynthesis; Taurine and hypotaurine metabolism; Glutathione metabolism; Pyruvate metabolism; Propanoate metabolism; Pantothenate and CoA biosynthesis; Terpenoid backbone biosynthesis; Sulfur metabolism
